DNA replication - Halorhabdus sp. BNX81
KEGG pathway habn03030
Organism: Halorhabdus sp. BNX81 (Prokaryotes > Archaea > Methanobacteriota > Halorhabdus)
Projected from a reference pathway through KEGG orthologs, so not all of it need apply to this organism.
Class: Genetic Information Processing > Replication and repair

[Genes]
ligA (HBNXHr_0965): NAD-dependent DNA ligase [K01972; EC 6.5.1.2]
dnaG (HBNXHr_1508): DNA primase [K02316; EC 2.7.7.101]
polB1 (HBNXHr_1190): DNA polymerase elongation subunit [K02319; EC 2.7.7.7]
polB2 (HBNXHr_2588): DNA polymerase PolB2 [K02319; EC 2.7.7.7]
polC (HBNXHr_2829): DNA polymerase II large subunit [K02322; EC 2.7.7.7]
hys2 (HBNXHr_0004): Archaeal DNA polymerase II, small subunit [K02323; EC 2.7.7.7]
priS (HBNXHr_1814): DNA primase small subunit [K02683; EC 2.7.7.102]
rnhA (HBNXHr_0392): Ribonuclease HI [K03469; EC 3.1.26.4]
rnhB (HBNXHr_0615): Ribonuclease HII [K03470; EC 3.1.26.4]
fen1 (HBNXHr_2039): Flap endonuclease-1 [K04799; EC 3.1.-.-]
rfcL (HBNXHr_1556): replication factor C large subunit [K04800]
holB (HBNXHr_2550): replication factor C small subunit [K04801]
holB2 (HBNXHr_2579): replication factor C small subunit [K04801]
dnaN (HBNXHr_2802): proliferating cell nuclear antigen [K04802]
rpa1-2 (HBNXHr_2323): replication factor A1 [K07466]
mcm2 (HBNXHr_2407): Putative ATPase involved in replication control,Cdc46/Mcm family [K10726; EC 5.6.2.3]
dna2 (HBNXHr_1108): DNA replication ATP-dependent helicase Dna2 [K10742; EC 5.6.2.3, 3.1.-.-]
pri2 (HBNXHr_2800): DNA primase large subunit [K18882]
